One subsystem of Gallimonas_merdigallinarum_corn_gapFilled_adapted (ParkinsonLab/Chicken_microbiome), a genome-scale metabolic model of Candidatus Gallimonas merdigallinarum: 3 reactions and 3 genes.

1. acetyl-CoA:phosphate acetyltransferase, EC 2.3.1.8
   Phosphate + Acetyl-CoA <=> CoA + Acetylphosphate  (cytosol)
   Genes: k141_947_4210_3224

2. ATP:acetate phosphotransferase, EC 2.7.2.1
   ATP + Acetate <=> ADP + Acetylphosphate  (cytosol)
   Genes: k141_947_3172_1994

3. Glycerol:NAD+ oxidoreductase, EC 1.1.1.21, 1.1.1.139
   NAD + Glycerol <=> H+ + NADH + D-Glyceraldehyde  (cytosol)
   Genes: k141_935_1976_1185

Genes: k141_947_4210_3224, k141_947_3172_1994, k141_935_1976_1185

Subsystem: acetylene degradation